Folate transport and metabolism - Arcticibacterium luteifluviistationis
KEGG pathway als04981
Organism: Arcticibacterium luteifluviistationis (Prokaryotes > Bacteria > Bacteroidota > Arcticibacterium)
The steps and any description are KEGG's general ones. This genome's genes are matched to them by orthology.
Class: Organismal Systems > Digestive system

Genes
- DJ013_21975: diacylglycerol kinase [K00287; EC 1.5.1.3]
- DJ013_01900: methionine synthase [K00548; EC 2.1.1.13]
- DJ013_10945: thymidylate synthase [K00560; EC 2.1.1.45]
- glyA (DJ013_07415): serine hydroxymethyltransferase [K00600; EC 2.1.2.1]
- DJ013_16740: 5-formyltetrahydrofolate cyclo-ligase [K01934; EC 6.3.3.2]
